A KEGG organism pathway
Organism: Nelumbo nucifera (sacred lotus) (Eukaryotes > Plants > Eudicots > Lotus family)
Derived from the reference map by orthology, which does not show that the pathway is active here.

[Reaction sequence 1 (genes listed for only part of it)]
Step 1: (S)-2,3-Epoxysqualene <=> Cycloartenol (R03200, EC 5.4.99.8). Catalysed by cycloartenol synthase: 104588379, 104589213, 104607389.
Step 2: Cycloartenol => 24-Methylidenecycloartanol. Cycloartenol + S-Adenosyl-L-methionine <=> 24-Methylidenecycloartanol + S-Adenosyl-L-homocysteine (R07481, EC 2.1.1.41). Catalysed by sterol 24-C-methyltransferase: SMT1 (104597375).
Step 3: 24-Methylidenecycloartanol => 3beta-Hydroxy-4beta,14alpha-dimethyl-9beta,19-cyclo-5alpha-ergost-24(24(1))-en-4alpha-carboxylate. 24-Methylidenecycloartanol + 6 Ferrocytochrome b5 + 3 Oxygen + 6 H+ <=> 3beta-Hydroxy-4beta,14alpha-dimethyl-9beta,19-cyclo-5alpha-ergost-24(24(1))-en-4alpha-carboxylate + 6 Ferricytochrome b5 + 4 H2O (R12377, EC 1.14.18.10). Catalysed by plant 4,4-dimethylsterol C-4alpha-methyl-monooxygenase: 104611228, 104611828.
Step 4: 3beta-Hydroxy-4beta,14alpha-dimethyl-9beta,19-cyclo-5alpha-ergost-24(24(1))-en-4alpha-carboxylate => Cycloeucalenone. 3beta-Hydroxy-4beta,14alpha-dimethyl-9beta,19-cyclo-5alpha-ergost-24(24(1))-en-4alpha-carboxylate + NAD+ <=> Cycloeucalenone + NADH + CO2 + H+ (R12371, EC 1.1.1.418). Catalysed by plant 3beta-hydroxysteroid-4alpha-carboxylate 3-dehydrogenase: 104588912, 104605277.
Step 5: Cycloeucalenone => Cycloeucalenol. Reaction R12399. No gene is listed for this step.
Step 6: Cycloeucalenol <=> Obtusifoliol (R03775, EC 5.5.1.9). Catalysed by cycloeucalenol cycloisomerase: CPI1 (104591683).
Step 7: Obtusifoliol => 4alpha-Methyl-5alpha-ergosta-8,14,24(28)-trien-3beta-ol. Obtusifoliol + 3 [Reduced NADPH---hemoprotein reductase] + 3 Oxygen <=> 4alpha-Methyl-5alpha-ergosta-8,14,24(28)-trien-3beta-ol + Formate + 3 [Oxidized NADPH---hemoprotein reductase] + 4 H2O (R05731, EC 1.14.14.154). Catalysed by sterol 14alpha-demethylase: 104591877, 104592734.
Step 8: 4alpha-Methyl-5alpha-ergosta-8,14,24(28)-trien-3beta-ol => 4alpha-Methylfecosterol. 4alpha-Methyl-5alpha-ergosta-8,14,24(28)-trien-3beta-ol + NADPH + H+ <=> 4alpha-Methylfecosterol + NADP+ (R07483, EC 1.3.1.70). Catalysed by Delta14-sterol reductase: FK (104612501).
Step 9: 4alpha-Methylfecosterol <=> 24-Methylenelophenol (R07484, EC 5.3.3.5). Catalysed by cholestenol Delta-isomerase: 104591910, 104592693.
Step 10: 24-Methylenelophenol => 24-Ethylidenelophenol. S-Adenosyl-L-methionine + 24-Methylenelophenol <=> S-Adenosyl-L-homocysteine + 24-Ethylidenelophenol (R05776, EC 2.1.1.143). Catalysed by 24-methylenesterol C-methyltransferase: 104603677.
Step 11: 24-Ethylidenelophenol => 4alpha-Carboxy-stigmasta-7,24(24(1))-dien-3beta-ol. 24-Ethylidenelophenol + 6 Ferrocytochrome b5 + 3 Oxygen + 6 H+ <=> 4alpha-Carboxy-stigmasta-7,24(24(1))-dien-3beta-ol + 6 Ferricytochrome b5 + 4 H2O (R12379, EC 1.14.18.11). Catalysed by plant 4alpha-monomethylsterol monooxygenase: 104597106, 104601110.
Step 12: 4alpha-Carboxy-stigmasta-7,24(24(1))-dien-3beta-ol => Avenastenone. 4alpha-Carboxy-stigmasta-7,24(24(1))-dien-3beta-ol + NAD+ <=> Avenastenone + NADH + CO2 + H+ (R12376, EC 1.1.1.418). Catalysed by plant 3beta-hydroxysteroid-4alpha-carboxylate 3-dehydrogenase: 104588912, 104605277.
Step 13: Avenastenone => Delta7-Avenasterol. Reaction R12401. No gene is listed for this step.
Step 14: Delta7-Avenasterol => 5-Dehydroavenasterol. Delta7-Avenasterol + 2 Ferrocytochrome b5 + Oxygen + 2 H+ <=> 5-Dehydroavenasterol + 2 Ferricytochrome b5 + 2 H2O (R07486, EC 1.14.19.20). Catalysed by Delta7-sterol 5-desaturase: 104602594, 104602901.
Step 15: 5-Dehydroavenasterol <=> Isofucosterol (R07487, EC 1.3.1.21). Catalysed by 7-dehydrocholesterol reductase: DWF5 (104611738).
Step 16: Isofucosterol => beta-Sitosterol. Isofucosterol + NADPH + H+ <=> beta-Sitosterol + NADP+ (R07488, EC 1.3.1.-). Catalysed by Delta24-sterol reductase: DWF1 (104611785).
Step 17: From the product of step 9: 24-Methylenelophenol => 3beta-Hydroxyergosta-7,24(24(1))-dien-4alpha-carboxylate. 24-Methylenelophenol + 6 Ferrocytochrome b5 + 3 Oxygen + 6 H+ <=> 3beta-Hydroxyergosta-7,24(24(1))-dien-4alpha-carboxylate + 6 Ferricytochrome b5 + 4 H2O (R12378, EC 1.14.18.11). Catalysed by plant 4alpha-monomethylsterol monooxygenase: 104597106, 104601110.
Step 18: 3beta-Hydroxyergosta-7,24(24(1))-dien-4alpha-carboxylate => Episterone. 3beta-Hydroxyergosta-7,24(24(1))-dien-4alpha-carboxylate + NAD+ <=> Episterone + NADH + CO2 + H+ (R12375, EC 1.1.1.418). Catalysed by plant 3beta-hydroxysteroid-4alpha-carboxylate 3-dehydrogenase: 104588912, 104605277.
Step 19: Episterone => Episterol. Reaction R12400. No gene is listed for this step.
Step 20: Episterol => 5-Dehydroepisterol. Episterol + 2 Ferrocytochrome b5 + Oxygen + 2 H+ <=> 5-Dehydroepisterol + 2 Ferricytochrome b5 + 2 H2O (R07491, EC 1.14.19.20). Catalysed by Delta7-sterol 5-desaturase: 104602594, 104602901.
Step 21: 5-Dehydroepisterol <=> 24-Methylenecholesterol (R07492, EC 1.3.1.21). Catalysed by 7-dehydrocholesterol reductase: DWF5.
Step 22: 24-Methylenecholesterol => Campesterol. 24-Methylenecholesterol + NADPH + H+ <=> Campesterol + NADP+ (R07493, EC 1.3.1.-). Catalysed by Delta24-sterol reductase: DWF1.

[Reaction sequence 2 (genes listed for only part of it)]
Step 1: trans,trans-Farnesyl diphosphate => Presqualene diphosphate. 2 trans,trans-Farnesyl diphosphate <=> Diphosphate + Presqualene diphosphate (R00702, EC 2.5.1.21). Catalysed by farnesyl-diphosphate farnesyltransferase: 104602023.
Step 2: Presqualene diphosphate => Squalene. Presqualene diphosphate + NADPH + H+ <=> Diphosphate + Squalene + NADP+ (R02872, EC 2.5.1.21). Catalysed by farnesyl-diphosphate farnesyltransferase: 104602023.
Step 3: Squalene => (S)-2,3-Epoxysqualene. Squalene + Oxygen + [Reduced NADPH---hemoprotein reductase] <=> (S)-2,3-Epoxysqualene + [Oxidized NADPH---hemoprotein reductase] + H2O (R02874, EC 1.14.14.17). Catalysed by squalene monooxygenase: 104591228, 104609137.
Step 4: (S)-2,3-Epoxysqualene => Lanosterol. Reaction R03199. No gene is listed for this step.
Step 5: Lanosterol => 4,4-Dimethyl-5alpha-cholesta-8,14,24-trien-3beta-ol. Lanosterol + 3 [Reduced NADPH---hemoprotein reductase] + 3 Oxygen <=> 4,4-Dimethyl-5alpha-cholesta-8,14,24-trien-3beta-ol + Formate + 3 [Oxidized NADPH---hemoprotein reductase] + 4 H2O (R05640, EC 1.14.14.154). Catalysed by sterol 14alpha-demethylase: 104591877, 104592734.
Step 6: 4,4-Dimethyl-5alpha-cholesta-8,14,24-trien-3beta-ol => 14-Demethyllanosterol. 14-Demethyllanosterol + NADP+ <=> 4,4-Dimethyl-5alpha-cholesta-8,14,24-trien-3beta-ol + NADPH + H+ (R05639, EC 1.3.1.70). Catalysed by Delta14-sterol reductase: FK.
Step 7: 14-Demethyllanosterol => 4alpha-Methylzymosterol-4-carboxylate. Reaction R07509. No gene is listed for this step.
Step 8: 4alpha-Methylzymosterol-4-carboxylate => 3-Keto-4-methylzymosterol. Reaction R07494. No gene is listed for this step.
Step 9: 3-Keto-4-methylzymosterol => 4alpha-Methylzymosterol. Reaction R07495. No gene is listed for this step.
Step 10: 4alpha-Methylzymosterol => 4alpha-Carboxy-5alpha-cholesta-8,24-dien-3beta-ol. Reaction R12403. No gene is listed for this step.
Step 11: 4alpha-Carboxy-5alpha-cholesta-8,24-dien-3beta-ol => Zymosterone. Reaction R12404. No gene is listed for this step.
Step 12: Zymosterone => Zymosterol. Reaction R12405. No gene is listed for this step.
Step 13: Zymosterol <=> 5alpha-Cholest-8-en-3beta-ol. Zymosterol + NADPH + H+ <=> 5alpha-Cholest-8-en-3beta-ol + NADP+ (R07498, EC 1.3.1.72). Catalysed by Delta24-sterol reductase: DWF1.
Step 14: 5alpha-Cholest-8-en-3beta-ol => Lathosterol. Lathosterol <=> 5alpha-Cholest-8-en-3beta-ol (R03353, EC 5.3.3.5). Catalysed by cholestenol Delta-isomerase: 104591910, 104592693.
Step 15: Lathosterol => 7-Dehydrocholesterol. Lathosterol + 2 Ferrocytochrome b5 + Oxygen + 2 H+ <=> 7-Dehydrocholesterol + 2 Ferricytochrome b5 + 2 H2O (R07215, EC 1.14.19.20). Catalysed by Delta7-sterol 5-desaturase: 104602594, 104602901.
Step 16: 7-Dehydrocholesterol => Cholesterol. Cholesterol + NAD+ <=> 7-Dehydrocholesterol + NADH + H+ (R01451, EC 1.3.1.21). Catalysed by 7-dehydrocholesterol reductase: DWF5. Alternatively: Cholesterol + NADP+ <=> 7-Dehydrocholesterol + NADPH + H+ (R01456, EC 1.3.1.21). Catalysed by 7-dehydrocholesterol reductase: DWF5.

[Further reactions]
  Zymosterol => Fecosterol. S-Adenosyl-L-methionine + Zymosterol <=> S-Adenosyl-L-homocysteine + Fecosterol (R04427, EC 2.1.1.41). Catalysed by sterol 24-C-methyltransferase: SMT1.
  beta-Sitosterol => Stigmasterol. beta-Sitosterol + NADPH + H+ + Oxygen <=> Stigmasterol + NADP+ + 2 H2O (R07489, EC 1.14.19.41). Catalysed by sterol 22-desaturase: 104597733.
  Episterol => 5,7,24(28)-Ergostatrienol. Episterol + 2 Ferrocytochrome b5 + Oxygen + 2 H+ <=> 5,7,24(28)-Ergostatrienol + 2 Ferricytochrome b5 + 2 H2O (R07505). Catalysed by Delta7-sterol 5-desaturase: 104602594, 104602901.
  24-Methylenecholesterol => 24-epi-Campesterol. 24-Methylenecholesterol + NADPH + H+ <=> 24-epi-Campesterol + NADP+ (R11096, EC 1.3.1.-). Catalysed by Delta24-sterol reductase: DWF1.
  24-epi-Campesterol => Brassicasterol. 24-epi-Campesterol + NADPH + H+ + Oxygen <=> Brassicasterol + NADP+ + 2 H2O (R11097, EC 1.14.19.41). Catalysed by sterol 22-desaturase: 104597733.
  Lanosterol <=> 24,25-Dihydrolanosterol. Lanosterol + NADPH + H+ <=> 24,25-Dihydrolanosterol + NADP+ (R03689, EC 1.3.1.72). Catalysed by Delta24-sterol reductase: DWF1.
  Lanosterol => 4,4-Dimethyl-5alpha-cholesta-8,14,24-trien-3beta-ol. Lanosterol + 6 Reduced ferredoxin + 6 H+ + 3 Oxygen <=> 4,4-Dimethyl-5alpha-cholesta-8,14,24-trien-3beta-ol + Formate + 6 Oxidized ferredoxin + 4 H2O (R12323, EC 1.14.15.36). Catalysed by sterol 14alpha-demethylase: 104591877, 104592734.
  14-Demethyllanosterol <=> 4,4-Dimethyl-5alpha-cholesta-8-en-3beta-ol. 14-Demethyllanosterol + NADPH + H+ <=> 4,4-Dimethyl-5alpha-cholesta-8-en-3beta-ol + NADP+ (R07499, EC 1.3.1.72). Catalysed by Delta24-sterol reductase: DWF1.
  Zymosterol <=> 5alpha-Cholesta-7,24-dien-3beta-ol (R04804, EC 5.3.3.5). Catalysed by cholestenol Delta-isomerase: 104591910, 104592693.
  7-Dehydrodesmosterol <=> 7-Dehydrocholesterol. 7-Dehydrodesmosterol + NADPH + H+ <=> 7-Dehydrocholesterol + NADP+ (R07507, EC 1.3.1.72). Catalysed by Delta24-sterol reductase: DWF1.
  Lathosterol <=> 5alpha-Cholesta-7,24-dien-3beta-ol. Lathosterol + NADP+ <=> 5alpha-Cholesta-7,24-dien-3beta-ol + NADPH + H+ (R05703, EC 1.3.1.72). Catalysed by Delta24-sterol reductase: DWF1.
  Cholesterol <=> Desmosterol. Cholesterol + NADP+ <=> Desmosterol + H+ + NADPH (R01457, EC 1.3.1.72). Catalysed by Delta24-sterol reductase: DWF1.
  Cholesterol ester => Cholesterol. Cholesterol ester + H2O <=> Cholesterol + Fatty acid (R01462, EC 3.1.1.13). Catalysed by lysosomal acid lipase/cholesteryl ester hydrolase: MPL1 (104591692), 104594406, 104607349; TAG lipase / steryl ester hydrolase / phospholipase A2 / LPA acyltransferase: 104608865, 104612009.

This pathway is Steroid biosynthesis - Nelumbo nucifera (sacred lotus).
KEGG pathway nnu00100
Class: Metabolism > Lipid metabolism

[Modules complete in this genome]
  Phytosterol biosynthesis, squalene 2,3-epoxide => campesterol/sitosterol (M00917)
